Quorum sensing - Xanthomonas sacchari
KEGG pathway xsa02024
Organism: Xanthomonas sacchari (Prokaryotes > Bacteria > other Gammaproteobacteria > Xanthomonas)
Derived from the reference map by orthology, which does not show that the pathway is active here.
Class: Cellular Processes > Cellular community - prokaryotes

Interactions and regulation (reference wiring, genes placed by orthology):
  Key: -> activation, -| inhibition, => induced expression, =| repressed expression, --- binding, -+- dissociation, ..> indirect effect, -/- lost interaction, ... state change.
  SB85_17295 [qseC] -> SB85_17290 [qseB]; SB85_09130 [kdpE] (phosphorylation)
  SB85_01470 [rpfG] ..> SB85_09365 [xagA]; SB85_09360 [xagB]; SB85_09355 [xagC]
  SB85_11155 [crp] => SB85_18925 [zur]

Genes:
  SB85_19875: RNA-binding protein Hfq [K03666]
  SB85_11205: anthranilate synthase component I [K01657; EC 4.1.3.27]
  SB85_11190: anthranilate synthase component II [K01658; EC 4.1.3.27]
  SB85_08065: phospho-2-dehydro-3-deoxyheptonate aldolase [K01626; EC 2.5.1.54]
  SB85_10840: phospho-2-dehydro-3-deoxyheptonate aldolase [K01626; EC 2.5.1.54]
  SB85_17295: histidine kinase [K07645; EC 2.7.13.3]
  SB85_17290: transcriptional regulator [K07666]
  SB85_09130: transcriptional regulator [K07667]
  SB85_09540: pectate lyase [K01728; EC 4.2.2.2]
  SB85_19545: pectate lyase [K01728; EC 4.2.2.2]
  SB85_01480: enoyl-CoA hydratase [K13816]
  SB85_01485: long-chain fatty acid--CoA ligase [K01897; EC 6.2.1.3]
  SB85_01470: cation tolerance protein CutA [K13815]
  SB85_11155: transcriptional regulator [K10914]
  SB85_18925: Fur family transcriptional regulator [K09823]
  SB85_09365: hypothetical protein [K20326]
  SB85_09360: glycosyltransferase [K20327]
  SB85_09355: membrane protein [K20328]
  SB85_16055: GTP cyclohydrolase [K01497; EC 3.5.4.25]
  SB85_09195: riboflavin biosynthesis protein RibD [K11752; EC 3.5.4.26, 1.1.1.193]
  SB85_04960: multidrug RND transporter [K18139]
  SB85_05325: hypothetical protein [K18139]
  SB85_19690: transporter [K18139]
  SB85_12605: insertase [K03217]
  SB85_08415: peptidase S8 [K14645; EC 3.4.21.-]
  SB85_08420: peptidase S8 [K14645; EC 3.4.21.-]
  SB85_09460: protease [K14645; EC 3.4.21.-]
  SB85_11570: protease [K14645; EC 3.4.21.-]
  SB85_11590: protease [K14645; EC 3.4.21.-]
  SB85_11805: Subtilisin-like serine protease [K14645; EC 3.4.21.-]
  SB85_08275: preprotein translocase subunit SecE [K03073]
  SB85_05695: preprotein translocase subunit SecG [K03075]
  secY (SB85_08110): preprotein translocase subunit SecY [K03076]
  SB85_18735: preprotein translocase subunit YajC [K03210]
  secA (SB85_09000): preprotein translocase subunit SecA [K03070; EC 7.4.2.8]
  SB85_05500: cell division protein FtsY [K03110]
  SB85_13745: preprotein translocase subunit SecB [K03071]
  SB85_06705: signal recognition particle [K03106; EC 3.6.5.4]
  SB85_00235: phospholipase C [K01114; EC 3.1.4.3]
  SB85_18195: phospholipase C [K01114; EC 3.1.4.3]
